One subsystem of Path2Models BMID000000141329, a genome-scale metabolic model of Nectria haematococca (strain 77-13-4 / ATCC MYA-4622 / FGSC 9596 / MPVI): 1 reaction and 1 gene.
The model assigns no subsystems; reactions are grouped by the KEGG pathway of their KEGG reaction, so a group may be only a fragment of its pathway. Arrows are two-way because the pipeline did not curate directions.

- H2O + crotonoyl-CoA(4-) <-> (S)-3-hydroxybutanoyl-CoA(4-) in the intracellular. (S)-3-Hydroxybutanoyl-CoA hydro-lyase (EC 4.2.1.-, 4.2.1.116, 4.2.1.17, 4.2.1.55), encoded by NECHADRAFT_104181.

Subsystem: Aminobenzoate degradation